Thiamine diphosphate biosynthesis in Croceibacterium atlanticum

Class: Cofactor biosynthesis. Proteins placed by automatic annotation (unreviewed entries).

Sub-pathway: thiamine phosphate from 4-amino-2-methyl-5-diphosphomethylpyrimidine and 4-methyl-5-(2-phosphoethyl)-thiazole
Step 1 of 1: thiamine phosphate synthase (EC 2.5.1.3). Genes: thiE (WYH_00362, A0A0F7KPD6)
  2-[(2R,5Z)-2-carboxy-4-methylthiazol-5(2H)-ylidene]ethyl phosphate + 4-amino-2-methyl-5-(diphosphooxymethyl)pyrimidine + 2 H(+) = thiamine phosphate + CO2 + diphosphate [RHEA:47844]
  2-(2-carboxy-4-methylthiazol-5-yl)ethyl phosphate + 4-amino-2-methyl-5-(diphosphooxymethyl)pyrimidine + 2 H(+) = thiamine phosphate + CO2 + diphosphate [RHEA:47848]
  4-methyl-5-(2-phosphooxyethyl)-thiazole + 4-amino-2-methyl-5-(diphosphooxymethyl)pyrimidine + H(+) = thiamine phosphate + diphosphate [RHEA:22328]

Sub-pathway: thiamine diphosphate from thiamine phosphate
Step 1 of 1: thiamine-phosphate kinase (EC 2.7.4.16). Genes: thiL (WYH_01028, A0A0F7KSG6)
  thiamine phosphate + ATP = thiamine diphosphate + ADP [RHEA:15913]

Not placed at a step:
Member: phosphomethylpyrimidine synthase (EC 4.1.99.17). Genes: thiC (WYH_03029, A0A0F7KWF8)
  5-amino-1-(5-phospho-beta-D-ribosyl)imidazole + S-adenosyl-L-methionine = 4-amino-2-methyl-5-(phosphooxymethyl)pyrimidine + CO + 5'-deoxyadenosine + formate + L-methionine + 3 H(+) [RHEA:24840]
Member: thiazole synthase (EC 2.8.1.10). Genes: thiG (WYH_02267, A0A0F7KUK7)
  [ThiS sulfur-carrier protein]-C-terminal-Gly-aminoethanethioate + 2-iminoacetate + 1-deoxy-D-xylulose 5-phosphate = [ThiS sulfur-carrier protein]-C-terminal Gly-Gly + 2-[(2R,5Z)-2-carboxy-4-methylthiazol-5(2H)-ylidene]ethyl phosphate + 2 H2O + H(+) [RHEA:26297]
Other members. Genes: thiD (WYH_01600, A0A0F7KTR6)
